EMBL GEMs Nitrococcus mobilis Nb 231: Transport
Organism: Nitrococcus mobilis Nb 231
32 reactions and 22 genes.
The model file names no subsystems; reactions are grouped by the subsystem or pathway that their identifiers have in BiGG, VMH, KEGG or MetaCyc, so a group may be only a fragment of its pathway.

1. L aspartate reversible transport via proton symport (ASPt2r)
   L-Aspartate [extracellular space] + H+ [extracellular space] <=> L-Aspartate [cytosol] + H+ [cytosol]
   Genes: WP_005001170.1

2. Cadminum transport out via antiport (CD2t4)
   Cadmium [cytosol] + H+ [extracellular space] + Potassium [extracellular space] => H+ [cytosol] + Potassium [cytosol] + Cadmium [extracellular space]

3. Citrate transport in via Mn complex (CITt11)
   Citrate [extracellular space] + H+ [extracellular space] + Mn2+ [extracellular space] => Citrate [cytosol] + H+ [cytosol] + Mn2+ [cytosol]

4. Citrate transport in via Ni complex (CITt12)
   Citrate [extracellular space] + H+ [extracellular space] + Nickel [extracellular space] => Citrate [cytosol] + H+ [cytosol] + Nickel [cytosol]

5. Cobalt (Co+2) transport via diffusion (extracellular to cytoplasm) (COBALTt5)
   Co2+ [cytosol] <=> Co2+ [extracellular space]
   Genes: WP_005003946.1

6. Copper export via ATPase (Cut1), EC 3.6.3.4
   ATP [cytosol] + Cu2+ [cytosol] + H2O [cytosol] => ADP [cytosol] + H+ [cytosol] + Phosphate [cytosol] + Cu2+ [extracellular space]
   Genes: WP_084766283.1

7. Diacetyl transport out via proton antiport (DACTt3)
   H+ [extracellular space] + Diacetyl [cytosol] => H+ [cytosol] + Diacetyl [extracellular space]

8. Iron (II) transport via ABC system (FE2abc)
   ATP [cytosol] + H2O [cytosol] + Fe2+ [extracellular space] => ADP [cytosol] + Fe2+ [cytosol] + H+ [cytosol] + Phosphate [cytosol]
   Genes: WP_004999048.1

9. Formate transport in via proton symport (FORt2)
   Formate [extracellular space] + H+ [extracellular space] => Formate [cytosol] + H+ [cytosol]
   Genes: WP_005002072.1

10. D-fructose transport via PEP:Pyr PTS (FRUpts)
   Phosphoenolpyruvate [cytosol] + D-Fructose [extracellular space] => D-Fructose 1-phosphate [cytosol] + Pyruvate [cytosol]
   Genes: WP_005000471.1 or (WP_005000471.1 and WP_005000479.1 and WP_005003526.1)

11. L glutamate transport via proton symport  reversible (GLUt2r)
   L-Glutamate [extracellular space] + H+ [extracellular space] <=> L-Glutamate [cytosol] + H+ [cytosol]
   Genes: WP_005001170.1

12. Glycine betaine transport via proton symport, reversible (GLYBt2r)
   Glycine betaine [extracellular space] + H+ [extracellular space] <=> Glycine betaine [cytosol] + H+ [cytosol]
   Genes: WP_004998620.1

13. Hexadecanoate transport via proton symport (HDCAt2pp)
   H+ [periplasm] + Hexadecanoate (n-C16:0) [periplasm] => H+ [cytosol] + Hexadecanoate (n-C16:0) [cytosol]
   Genes: WP_005003335.1 or WP_005005000.1

14. Hexanesulfonate transport via ABC system (HEXSabc)
   ATP [cytosol] + H2O [cytosol] + Hexanesulfonate [extracellular space] => ADP [cytosol] + H+ [cytosol] + Phosphate [cytosol] + Hexanesulfonate [cytosol]

15. Ydroxyphenylacetate transport in via proton symporter (HPACt2r)
   H+ [extracellular space] + 4-Hydroxyphenylacetate [extracellular space] <=> H+ [cytosol] + 4-Hydroxyphenylacetate [cytosol]

16. Indoleacetaldehyde transport  extracellular (ID3ACALDt)
   Indole 3 acetaldehyde [cytosol] <=> Indole 3 acetaldehyde [extracellular space]

17. Potassium transport via uniport (facilitated diffusion) (Kt1)
   Potassium [extracellular space] => Potassium [cytosol]
   Genes: WP_004999661.1

18. D malate transport in via proton symport (MAL_Dt2)
   H+ [extracellular space] + D-Malate [extracellular space] => H+ [cytosol] + D-Malate [cytosol]

19. MALTHPabc
   ATP [cytosol] + H2O [cytosol] + Maltoheptaose [extracellular space] => ADP [cytosol] + H+ [cytosol] + Maltoheptaose [cytosol] + Phosphate [cytosol]

20. Magnesium transport in/out via permease (no H+) (MGt5)
   Magnesium [extracellular space] => Magnesium [cytosol]
   Genes: WP_005003147.1 or WP_005003946.1

21. Sodium proton antiporter (H:NA is 2) (NAt3_2)
   Sodium [cytosol] + 2 H+ [extracellular space] => 2 H+ [cytosol] + Sodium [extracellular space]
   Genes: WP_005001998.1

22. Nitrate transport in via proton symport (NO3t2)
   H+ [extracellular space] + Nitrate [extracellular space] => H+ [cytosol] + Nitrate [cytosol]
   Genes: WP_004998627.1 or WP_005000697.1

23. PACt2r
   H+ [extracellular space] + Phenylacetic acid [extracellular space] <=> H+ [cytosol] + Phenylacetic acid [cytosol]

24. Phosphate transport via ABC system (PIabc), EC 3.6.3.27
   ATP [cytosol] + H2O [cytosol] + Phosphate [extracellular space] => ADP [cytosol] + H+ [cytosol] + 2 Phosphate [cytosol]
   Genes: WP_004998844.1 and WP_004998846.1 and WP_004998848.1 and WP_004998851.1

25. Phosphate transport in/out via three Na+ symporter (PIt7)
   3 Sodium [extracellular space] + Phosphate [extracellular space] => 3 Sodium [cytosol] + Phosphate [cytosol]

26. Inorganic diphosphatase (sodium translocation) (PPANA)
   H2O [cytosol] + Sodium [cytosol] + Diphosphate [cytosol] => H+ [cytosol] + 2 Phosphate [cytosol] + Sodium [extracellular space]
   Genes: WP_005003500.1

27. Sulfate transport in via proton symport (SO4t2)
   H+ [extracellular space] + Sulfate [extracellular space] => H+ [cytosol] + Sulfate [cytosol]
   Genes: WP_005002792.1

28. Sulfur diffusion (St)
   Sulfur [extracellular space] <=> Sulfur [cytosol]
   Genes: none (spontaneous)

29. Sulfate transport via ABC system (SULabc), EC 3.6.3.25
   ATP [cytosol] + H2O [cytosol] + Sulfate [extracellular space] => ADP [cytosol] + H+ [cytosol] + Phosphate [cytosol] + Sulfate [cytosol]
   Genes: WP_005002792.1

30. Thiosulfate transport via ABC system (TSULabc), EC 3.6.3.25
   ATP [cytosol] + H2O [cytosol] + Thiosulfate [extracellular space] => ADP [cytosol] + H+ [cytosol] + Phosphate [cytosol] + Thiosulfate [cytosol]
   Genes: WP_005002792.1

31. Nitrite transport in via proton symport, reversible (NO2t2r)
   H+ [extracellular space] + Nitrite [extracellular space] <=> H+ [cytosol] + Nitrite [cytosol]
   Genes: WP_004998627.1

32. Nitrite transport out via proton antiport (NO2t3)
   Nitrite [cytosol] + H+ [extracellular space] => H+ [cytosol] + Nitrite [extracellular space]
   Genes: WP_005000697.1